FMN biosynthesis in Ferrithrix thermotolerans DSM 19514

Class: Cofactor biosynthesis. Proteins placed by automatic annotation (unreviewed entries).

Sub-pathway: FMN from riboflavin (ATP route)
Step 1 of 1: riboflavin kinase (EC 2.7.1.26); FAD synthase (EC 2.7.7.2). Genes: SAMN02745225_00680 (A0A1M4TP52)
  riboflavin + ATP = FMN + ADP + H(+) [RHEA:14357]
  FMN + ATP + H(+) = FAD + diphosphate [RHEA:17237]
